Cellular respiration > tricarboxylic acid cycle > succinate dehydrogenase complex > assembly > flavinylation factor (SDHAF2)
Ananas comosus, MapMan bin assignment (PLAZA 5.0)

Identifier: 2.3.6.2.1
Parent bin: Cellular respiration > tricarboxylic acid cycle > succinate dehydrogenase complex > assembly

Genes assigned to this bin (2):
- Aco019062
- LOC109723028 (succinate dehydrogenase assembly factor 2, mitochondrial-like)
